Organism: Pigmentiphaga aceris. Proteins placed by automatic annotation (unreviewed entries).

Sub-pathway: UDP-N-acetyl-alpha-D-glucosamine from N-acetyl-alpha-D-glucosamine 1-phosphate
Step 1 of 1: UDP-N-acetylglucosamine diphosphorylase (EC 2.7.7.23); glucosamine-1-phosphate N-acetyltransferase (EC 2.3.1.157). Genes: glmU (FXN63_02295, A0A5C0AVU8)
  N-acetyl-alpha-D-glucosamine 1-phosphate + UTP + H(+) = UDP-N-acetyl-alpha-D-glucosamine + diphosphate [RHEA:13509]
  alpha-D-glucosamine 1-phosphate + acetyl-CoA = N-acetyl-alpha-D-glucosamine 1-phosphate + CoA + H(+) [RHEA:13725]

Pathway: UDP-N-acetyl-alpha-D-glucosamine biosynthesis (nucleotide-sugar biosynthesis) in Pigmentiphaga aceris.
